Pathway: Pantothenate and CoA biosynthesis - Zonotrichia albicollis (white-throated sparrow)
KEGG pathway zab00770
Organism: Zonotrichia albicollis (white-throated sparrow) (Eukaryotes > Animals > Birds > Passeriformes)
Projected from a reference pathway through KEGG orthologs, so not all of it need apply to this organism.
Class: Metabolism > Metabolism of cofactors and vitamins

## Pyrimidine degradation, uracil => beta-alanine, thymine => 3-aminoisobutanoate (module M00046, complete in this genome)
1. Uracil <=> 5,6-Dihydrouracil. 5,6-Dihydrouracil + NADP+ <=> Uracil + NADPH + H+ (R00978, EC 1.3.1.2). Catalysed by dihydropyrimidine dehydrogenase (NADP+): DPYD (102066238).
2. 5,6-Dihydrouracil => 3-Ureidopropionate. 5,6-Dihydrouracil + H2O <=> 3-Ureidopropionate (R02269, EC 3.5.2.2). Catalysed by dihydropyrimidinase: DPYS (102064052).
3. 3-Ureidopropionate => beta-Alanine. 3-Ureidopropionate + H2O <=> beta-Alanine + CO2 + Ammonia (R00905, EC 3.5.1.6). Catalysed by beta-ureidopropionase: UPB1 (102070084).
4. New starting compound: Thymine => (R)-5,6-Dihydrothymine. (R)-5,6-Dihydrothymine + NADP+ <=> Thymine + NADPH + H+ (R01415, EC 1.3.1.2). Catalysed by dihydropyrimidine dehydrogenase (NADP+): DPYD.
5. (R)-5,6-Dihydrothymine => (R)-3-Ureidoisobutyrate. (R)-5,6-Dihydrothymine + H2O <=> (R)-3-Ureidoisobutyrate (R03055, EC 3.5.2.2). Catalysed by dihydropyrimidinase: DPYS.
6. (R)-3-Ureidoisobutyrate => (R)-3-Amino-2-methylpropanoate. (R)-3-Ureidoisobutyrate + H2O <=> (R)-3-Amino-2-methylpropanoate + CO2 + Ammonia (R04666, EC 3.5.1.6). Catalysed by beta-ureidopropionase: UPB1.

## Further reactions
(R)-4'-Phosphopantothenoyl-L-cysteine => Pantetheine 4'-phosphate. (R)-4'-Phosphopantothenoyl-L-cysteine <=> Pantetheine 4'-phosphate + CO2 (R03269, EC 4.1.1.36). Catalysed by phosphopantothenoylcysteine decarboxylase: PPCDC (102070058).
Pantetheine 4'-phosphate <=> Dephospho-CoA. ATP + Pantetheine 4'-phosphate <=> Diphosphate + Dephospho-CoA (R03035, EC 2.7.7.3). Catalysed by phosphopantetheine adenylyltransferase / dephospho-CoA kinase: COASY (102062443).
L-Valine <=> 3-Methyl-2-oxobutanoic acid. L-Valine + 2-Oxoglutarate <=> 3-Methyl-2-oxobutanoic acid + L-Glutamate (R01214, EC 2.6.1.42). Catalysed by branched-chain amino acid aminotransferase: BCAT1 (102063036).
L-Aspartate => beta-Alanine. L-Aspartate <=> beta-Alanine + CO2 (R00489, EC 4.1.1.11). Catalysed by sulfinoalanine decarboxylase / aspartate 1-decarboxylase: CSAD (102068913), GADL1 (102069448).
Pantothenate => D-4'-Phosphopantothenate. ATP + Pantothenate <=> ADP + D-4'-Phosphopantothenate (R03018, EC 2.7.1.33). Catalysed by type II pantothenate kinase: PANK1 (102071929), PANK3 (102070288), PANK2 (102070138).
Dephospho-CoA => CoA. ATP + Dephospho-CoA <=> ADP + CoA (R00130, EC 2.7.1.24). Catalysed by phosphopantetheine adenylyltransferase / dephospho-CoA kinase: COASY.
3-Aminopropanal => beta-Alanine. 3-Aminopropanal + NAD+ + H2O <=> beta-Alanine + NADH + H+ (R00904, EC 1.2.1.3). Catalysed by aldehyde dehydrogenase (NAD+): 102061910, ALDH2 (102073427), 102074172.
Pantetheine 4'-phosphate <=> Dephospho-CoA. Dephospho-CoA + H2O <=> Pantetheine 4'-phosphate + AMP (R03036, EC 3.6.1.9). Catalysed by ectonucleotide pyrophosphatase/phosphodiesterase family member 1/3: ENPP1 (102065298), ENPP3 (102066618).
CoA + Apo-[acyl-carrier protein] => Acyl-carrier protein + Adenosine 3',5'-bisphosphate. CoA + Apo-[acyl-carrier protein] <=> Adenosine 3',5'-bisphosphate + Acyl-carrier protein (R01625, EC 2.7.8.-). Catalysed by 4'-phosphopantetheinyl transferase: AASDHPPT (102066949).
Pantetheine => Pantetheine 4'-phosphate. ATP + Pantetheine <=> ADP + Pantetheine 4'-phosphate (R02971, EC 2.7.1.33). Catalysed by type II pantothenate kinase: PANK1, PANK3, PANK2.
Pantetheine => Pantothenate. Pantetheine + H2O <=> Pantothenate + Cysteamine (R02973, EC 3.5.1.92). Catalysed by pantetheine hydrolase: 102065972, 102066154.
N-((R)-Pantothenoyl)-L-cysteine => (R)-4'-Phosphopantothenoyl-L-cysteine. ATP + N-((R)-Pantothenoyl)-L-cysteine <=> ADP + (R)-4'-Phosphopantothenoyl-L-cysteine (R04391, EC 2.7.1.33). Catalysed by type II pantothenate kinase: PANK1, PANK3, PANK2.

## Modules complete in this genome
Pyrimidine degradation, uracil => beta-alanine, thymine => 3-aminoisobutanoate (M00046)
